# Nicotinate and nicotinamide metabolism - Mageeibacillus indolicus
KEGG pathway clo00760
Organism: Mageeibacillus indolicus (Prokaryotes > Bacteria > Clostridia > Mageeibacillus)
The steps and any description are KEGG's general ones. This genome's genes are matched to them by orthology.
Class: Metabolism > Metabolism of cofactors and vitamins

Reactions:
* Nicotinate D-ribonucleotide <=> Deamino-NAD+. ATP + Nicotinate D-ribonucleotide <=> Diphosphate + Deamino-NAD+ (R03005, EC 2.7.7.18). Catalysed by nicotinate-nucleotide adenylyltransferase: nadD (HMPREF0868_0799).
* Deamino-NAD+ => NAD+. ATP + Deamino-NAD+ + L-Glutamine + H2O <=> AMP + Diphosphate + NAD+ + L-Glutamate (R00257, EC 6.3.5.1). Catalysed by NAD+ synthase (glutamine-hydrolysing): nadE (HMPREF0868_0428).
* Nicotinate D-ribonucleotide <=> Nicotinate. Nicotinate D-ribonucleotide + Diphosphate + ADP + Orthophosphate <=> Nicotinate + 5-Phospho-alpha-D-ribose 1-diphosphate + ATP + H2O + H+ (R01724, EC 6.3.4.21). Catalysed by nicotinate phosphoribosyltransferase: pncB (HMPREF0868_1507).
* Nicotinate D-ribonucleoside <=> Nicotinate. Nicotinate D-ribonucleoside + Orthophosphate <=> Nicotinate + alpha-D-Ribose 1-phosphate + H+ (R02295, EC 2.4.2.1). Catalysed by purine-nucleoside phosphorylase: HMPREF0868_0660.
* Nicotinamide => Nicotinate. Nicotinamide + H2O <=> Nicotinate + Ammonia (R01268, EC 3.5.1.19). Catalysed by nicotinamidase/pyrazinamidase: HMPREF0868_0202.
* Nicotinamide D-ribonucleotide <=> NAD+. ATP + Nicotinamide D-ribonucleotide <=> Diphosphate + NAD+ (R00137, EC 2.7.7.18). Catalysed by nicotinate-nucleotide adenylyltransferase: nadD.
* NAD+ => NADP+. ATP + NAD+ <=> ADP + NADP+ (R00104, EC 2.7.1.23). Catalysed by NAD+ kinase: HMPREF0868_1231.
* Nicotinamide-beta-riboside <=> Nicotinamide. Nicotinamide-beta-riboside + Orthophosphate <=> Nicotinamide + alpha-D-Ribose 1-phosphate (R02294, EC 2.4.2.1). Catalysed by purine-nucleoside phosphorylase: HMPREF0868_0660.
